A KEGG organism pathway
Organism: Campylobacter volucris (Prokaryotes > Bacteria > Campylobacterota > Campylobacter)
The steps and any description are KEGG's general ones. This genome's genes are matched to them by orthology.

Reaction sequence 1
(1) Pyruvate => (S)-2-Acetolactate. (S)-2-Acetolactate + CO2 <=> 2 Pyruvate (R00226, EC 2.2.1.6). Catalysed by acetolactate synthase I/II/III large subunit: ilvI (CVOL_0805); acetolactate synthase I/III small subunit: ilvH (CVOL_0804).
(2) (S)-2-Acetolactate <=> 3-Hydroxy-3-methyl-2-oxobutanoic acid (R05071, EC 1.1.1.86). Catalysed by ketol-acid reductoisomerase: ilvC (CVOL_0924).
(3) 3-Hydroxy-3-methyl-2-oxobutanoic acid <=> (R)-2,3-Dihydroxy-3-methylbutanoate. (R)-2,3-Dihydroxy-3-methylbutanoate + NADP+ <=> 3-Hydroxy-3-methyl-2-oxobutanoic acid + NADPH + H+ (R04440, EC 1.1.1.86). Catalysed by ketol-acid reductoisomerase: ilvC.
- Alternative to steps 2-3: (S)-2-Acetolactate => (R)-2,3-Dihydroxy-3-methylbutanoate. (R)-2,3-Dihydroxy-3-methylbutanoate + NADP+ <=> (S)-2-Acetolactate + NADPH + H+ (R04439, EC 1.1.1.86). Catalysed by ketol-acid reductoisomerase: ilvC.
(4) (R)-2,3-Dihydroxy-3-methylbutanoate => 3-Methyl-2-oxobutanoic acid. (R)-2,3-Dihydroxy-3-methylbutanoate <=> 3-Methyl-2-oxobutanoic acid + H2O (R04441, EC 4.2.1.9). Catalysed by dihydroxy-acid dehydratase: ilvD (CVOL_1525).
(5) 3-Methyl-2-oxobutanoic acid => L-Valine. L-Valine + 2-Oxoglutarate <=> 3-Methyl-2-oxobutanoic acid + L-Glutamate (R01214, EC 2.6.1.42). Catalysed by branched-chain amino acid aminotransferase: ilvE (CVOL_1392).
(6) New starting compound: 2-Oxobutanoate => (S)-2-Aceto-2-hydroxybutanoate. Pyruvate + 2-Oxobutanoate <=> (S)-2-Aceto-2-hydroxybutanoate + CO2 (R08648, EC 2.2.1.6). Catalysed by acetolactate synthase I/II/III large subunit: ilvI; acetolactate synthase I/III small subunit: ilvH.
(7) (S)-2-Aceto-2-hydroxybutanoate <=> (R)-3-Hydroxy-3-methyl-2-oxopentanoate (R05069, EC 1.1.1.86). Catalysed by ketol-acid reductoisomerase: ilvC.
(8) (R)-3-Hydroxy-3-methyl-2-oxopentanoate <=> (R)-2,3-Dihydroxy-3-methylpentanoate. (R)-2,3-Dihydroxy-3-methylpentanoate + NADP+ <=> (R)-3-Hydroxy-3-methyl-2-oxopentanoate + NADPH + H+ (R05068, EC 1.1.1.86). Catalysed by ketol-acid reductoisomerase: ilvC.
(9) (R)-2,3-Dihydroxy-3-methylpentanoate => (S)-3-Methyl-2-oxopentanoic acid. (R)-2,3-Dihydroxy-3-methylpentanoate <=> (S)-3-Methyl-2-oxopentanoic acid + H2O (R05070, EC 4.2.1.9). Catalysed by dihydroxy-acid dehydratase: ilvD.
(10) (S)-3-Methyl-2-oxopentanoic acid => L-Isoleucine. L-Isoleucine + 2-Oxoglutarate <=> (S)-3-Methyl-2-oxopentanoic acid + L-Glutamate (R02199, EC 2.6.1.42). Catalysed by branched-chain amino acid aminotransferase: ilvE.

Further reactions
- L-Threonine => 2-Oxobutanoate. L-Threonine <=> 2-Oxobutanoate + Ammonia (R00996, EC 4.3.1.19). Catalysed by threonine dehydratase: ilvA (CVOL_0941).
- 3-Methyl-2-oxobutanoic acid + Acetyl-CoA => alpha-Isopropylmalate. alpha-Isopropylmalate + CoA <=> Acetyl-CoA + 3-Methyl-2-oxobutanoic acid + H2O (R01213, EC 2.3.3.13). Catalysed by 2-isopropylmalate synthase: CVOL_0760.
- L-Leucine <=> 4-Methyl-2-oxopentanoate. L-Leucine + 2-Oxoglutarate <=> 4-Methyl-2-oxopentanoate + L-Glutamate (R01090, EC 2.6.1.42). Catalysed by branched-chain amino acid aminotransferase: ilvE.

Name of this pathway: Valine, leucine and isoleucine biosynthesis - Campylobacter volucris
KEGG pathway cvo00290
Class: Metabolism > Amino acid metabolism

Modules complete in this genome
- Valine/isoleucine biosynthesis, pyruvate => valine / 2-oxobutanoate => isoleucine (M00019)
- Isoleucine biosynthesis, threonine => 2-oxobutanoate => isoleucine (M00570)
